AGORA2 Streptococcus sanguinis SK1057: CoA synthesis
Organism: Streptococcus sanguinis SK1057
10 reactions and 12 genes.

1. 2 dehydropantoate formaldehyde lyase 3 methyl 2 oxobutanoate forming (2DHPL)
   2-Dehydropantoate <-> 3-methyl-2-oxobutanoate + formaldehyde  (cytosol)
   Genes: HMPREF9394_RS0111250

2. acyl-carrier protein synthase (ACPS1), EC 2.7.8.7
   apoprotein + CoA -> acyl carrier protein + H+ + adenosine 3,5-bismonophosphate(4-)  (cytosol)
   Genes: HMPREF9394_RS01980 or (HMPREF9394_RS04300 or WP_004187114.1)

3. 2 dehydropantoate 2 reductase (DPRr), EC 1.1.1.169
   2-Dehydropantoate + H+ + NADPH <-> NADP+ + (R)-Pantoate  (cytosol)
   Genes: HMPREF9394_RS08710 or WP_004185453.1

4. Pantothenate Kinase (PNTK), EC 2.7.1.33
   ATP + (R)-Pantothenate -> D-4-Phosphopantothenate + ADP + H+  (cytosol)
   Genes: 888821.3.1423_8.peg

5. Phosphopantothenate-Cysteine Ligase (PPNCL3), EC 6.3.2.-, 6.3.2.5
   D-4-Phosphopantothenate + ATP + L-cysteine -> N-((R)-4-Phosphopantothenoyl)-L-cysteine + AMP + H+ + Diphosphate  (cytosol)
   Genes: HMPREF9394_RS05005

6. Phosphopantothenoylcysteine Decarboxylase (PPCDC), EC 4.1.1.36
   N-((R)-4-Phosphopantothenoyl)-L-cysteine + H+ -> CO2 + Pantetheine 4-phosphate  (cytosol)
   Genes: 888821.3.1260.peg

7. Phosphopantetheine Adenylyltransferase (Ec 2.7.7.3) (PTPAT)
   ATP + H+ + Pantetheine 4-phosphate -> Dephospho-CoA + Diphosphate  (cytosol)
   Genes: 888821.3.1820_15.peg

8. Dephospho Coenzyme A Kinase (DPCOAK), EC 2.7.1.24
   ATP + Dephospho-CoA -> ADP + CoA + H+  (cytosol)
   Genes: 888821.3.831_12.peg

9. ATP:Pantothenate 4-Phosphotransferase (r0578), EC 2.7.1.33
   ATP + pantetheine <-> ADP + H+ + Pantetheine 4-phosphate  (cytosol)
   Genes: 888821.3.1423_8.peg

10. (R)-4-Phosphopantothenate:L-Cysteine Ligase Ec:6.3.2.5 (r0671)
   D-4-Phosphopantothenate + CTP + L-cysteine -> N-((R)-4-Phosphopantothenoyl)-L-cysteine + CMP + H+ + Diphosphate  (cytosol)
   Genes: 888821.3.1261.peg

Genes: HMPREF9394_RS0111250, HMPREF9394_RS01980, HMPREF9394_RS04300, WP_004187114.1, 888821.3.831_12.peg, HMPREF9394_RS08710, WP_004185453.1, 888821.3.1423_8.peg, 888821.3.1260.peg, HMPREF9394_RS05005, 888821.3.1820_15.peg, 888821.3.1261.peg